Organism: Solanum tuberosum
Source: MapMan bin assignment (Mercator4 v7, UniTato)

Genes assigned to this bin (1):
- Soltu.DM.10G000350

MapMan bin: Lipid metabolism > glycerolipid metabolism > cardiolipin biosynthesis > cardiolipin synthase *(CLS)
Identifier: 5.2.7.1
Parent bin: Lipid metabolism > glycerolipid metabolism > cardiolipin biosynthesis
